Organism: Malus domestica
Source: MapMan bin assignment (PLAZA 5.0)

Genes assigned to this bin (2):
- MD01G1053400
- MD07G1141700

MapMan bin: Redox homeostasis > ascorbate-based redox regulation > ascorbate metabolism > L-galactose biosynthesis pathway > phosphomannomutase (PMM)
Identifier: 10.5.6.1.2
Parent bin: Redox homeostasis > ascorbate-based redox regulation > ascorbate metabolism > L-galactose biosynthesis pathway
